EMBL GEMs Mycobacterium lepromatosis Mx1 22A: Exchange and demand reactions
Organism: Mycobacterium lepromatosis Mx1 22A
68 reactions.

Boundary reactions, extracellular space, both ways: D-Glucose; H2O; H+; 3-Oxoadipate; Chloride; Acetaldehyde; Acetate; Phosphate; Acetyl-cystine-bimane; Ammonium; L-Asparagine; L-Glutamine; L-Arginine; Cys-Gly; Maltose; Fe3+; Ornithine; Potassium; Beta-Alanine; Bimane; Benzoate; Calcium; Citrate; L-Citrulline; Magnesium; Mn2+; Co2+; Zinc; Formate; CO2; Cu2+; O2; Deoxyinosine; Hexadecenoate (n-C16:1); Octadecenoate (n-C18:1); Tetradecanoate (n-C14:0); Ethanolamine; Formaldehyde; Fe2+; Enterochelin; Fe-enterobactin; Glycerophosphoglycerol; D-Glucosamine 6-phosphate; D-Gluconate; D-Glucuronate; D-Glyceraldehyde; Hydrogen sulfide; Protoheme; 4-Hydroxyphenylacetate; Hypoxanthine; Indole 3 acetaldehyde; Myo-Inositol; Lactose; Maltoheptaose; Nitrite; Nitrate; Undecaprenyl diphosphate galactose-rhamnose-mannose-abequose-acetyl; Phenylacetic acid; Phthiocerol dimycocerosate A (Mtb); Phenol phthiocerol dimycocerosate (Mtb); Putrescine; D-Ribose; Salmochelin-S4-Fe-III; Salmochelin-S4; Sulfur; Trehalose; D-Xylose.
Boundary reactions, cytosol, leaves the system: 4-Hydroxy-benzyl alcohol.